# Seckel syndrome 2

Organism: Mus musculus
Source: Rat Genome Database disease ontology annotations
Evidence codes: ISO sequence orthology

A Seckel syndrome characterized by growth retardation, microcephaly with impaired intellectual development, and a characteristic facial appearance that has material basis in homozygous mutation in the RBBP8 gene on chromosome 18q11.

Genes annotated directly (2):
- Pcnt (pericentrin (kendrin)): ISO from CTD PMID:18174396
- Rbbp8 (retinoblastoma binding protein 8, endonuclease): ISO from CTD; ISO from OMIM; ISO from ClinVar PMID:16199547

Identifier: DOID:0070013
Synonyms: bird-headed dwarfism 2; microcephalic primordial dwarfism 2; SCKL2; Seckel-type dwarfism 2
Parent terms: is a Seckel syndrome; is a microcephaly; is a Dwarfism
